# Sphingolipid metabolism - Bacillus pumilus SAFR-032
KEGG pathway bpu00600
Organism: Bacillus pumilus SAFR-032 (Prokaryotes > Bacteria > Bacilli > Bacillus)
The steps and any description are KEGG's general ones. This genome's genes are matched to them by orthology.
Class: Metabolism > Lipid metabolism

Reactions:
- Digalactosylceramide => Galactosylceramide. Digalactosylceramide + H2O <=> Galactosylceramide + D-Galactose (R04019, EC 3.2.1.22). Catalysed by alpha-galactosidase: BPUM_1750.
- alpha-D-Galactosyl-(1->4)-beta-D-galactosyl-(1->4)-beta-D-glucosyl-(1<->1)-ceramide => Lactosylceramide. alpha-D-Galactosyl-(1->4)-beta-D-galactosyl-(1->4)-beta-D-glucosyl-(1<->1)-ceramide + H2O <=> D-Galactose + Lactosylceramide (R03618, EC 3.2.1.22). Catalysed by alpha-galactosidase: BPUM_1750.
